MapMan bin: Cell cycle organisation > mitosis and meiosis > meiotic recombination > meiotic crossover > class II interference-insensitive crossover pathway > MUS81-dependent pathway > MUS81-EME1 Holliday junction cleavage heterodimer > component EME1
Species: Tripterygium wilfordii
Database: MapMan bin assignment (PLAZA 5.0)
Identifier: 13.3.5.5.2.1.1.2
Parent bin: Cell cycle organisation > mitosis and meiosis > meiotic recombination > meiotic crossover > class II interference-insensitive crossover pathway > MUS81-dependent pathway > MUS81-EME1 Holliday junction cleavage heterodimer

Genes assigned to this bin (1):
- TWI79G0191
